Glycine biosynthesis in Fluviispira sanaruensis

Class: Amino-acid biosynthesis. Proteins placed by automatic annotation (unreviewed entries).

Sub-pathway: glycine from L-serine
Step 1 of 1: glycine hydroxymethyltransferase (EC 2.1.2.1). Genes: glyA (JCM31447_06470, A0A4V0P271)
  (6R)-5,10-methylene-5,6,7,8-tetrahydrofolate + glycine + H2O = (6S)-5,6,7,8-tetrahydrofolate + L-serine [RHEA:15481]
